A KEGG organism pathway
Organism: Actinoplanes sp. SE50 (Prokaryotes > Bacteria > Actinomycetota > Actinoplanes)
The steps and any description are KEGG's general ones. This genome's genes are matched to them by orthology.

## Interactions and regulation (reference wiring, genes placed by orthology)
* Key: -> activation, -| inhibition, => induced expression, =| repressed expression, --- binding, -+- dissociation, ..> indirect effect, -/- lost interaction, ... state change.
* Orthophosphate is linked to ACWT_3320 [phoR]/ACWT_3920 [phoR] (relation type not given)
* Orthophosphate is linked to ACWT_7748 [senX3] (relation type not given)
* ACWT_7748 [senX3] -> ACWT_7747 [regX3] (phosphorylation)
* ACWT_7747 [regX3] => ACWT_6736 [ALP]; ACWT_7840 [pstS]; ACWT_7748 [senX3]
* ACWT_3211 [desK]/ACWT_3689 [desK]/ACWT_4169 [desK] -> ACWT_3690 [desR] group (ACWT_3690 [desR], ACWT_3988 [desR], ACWT_4170 [desR], ACWT_5531 [desR]) (phosphorylation)
* ACWT_5062 [mprB] -> ACWT_5063 [mprA] (phosphorylation)
* ACWT_5063 [mprA] => ACWT_2643 [pepD]/ACWT_7409 [pepD]/ACWT_7710 [pepD]
* CO is linked to ACWT_4026 [devS] (relation type not given)
* ACWT_4026 [devS] -> ACWT_4027 [devR] (phosphorylation)
* Nitric oxide is linked to ACWT_4026 [devS] (relation type not given)
* ACWT_0949 [mtrB] -> ACWT_0948 [mtrA]/ACWT_3297 [mtrA] (phosphorylation)
* ACWT_0948 [mtrA]/ACWT_3297 [mtrA] => ACWT_0001 [dnaA]
* ACWT_7172 [glnD] -> ACWT_7173 [glnB]
* the complex of ACWT_5010 [cheA]/ACWT_6998 [cheA]/ACWT_7805 [cheA] + ACWT_0512 [mcp] group (ACWT_0512 [mcp], ACWT_1330 [mcp], ACWT_1365 [mcp], ACWT_1874 [mcp], ACWT_2038 [mcp], ACWT_2072 [mcp], ACWT_2319 [mcp], ACWT_2362 [mcp], ACWT_2370 [mcp], ACWT_2510 [mcp], ACWT_2762 [mcp], ACWT_2960 [mcp], ACWT_3519 [mcp], ACWT_3581 [mcp], ACWT_4047 [mcp], ACWT_4090 [mcp], ACWT_4360 [mcp], ACWT_4711 [mcp], ACWT_4764 [mcp], ACWT_4818 [mcp], ACWT_5280 [mcp], ACWT_5328 [mcp], ACWT_5357 [mcp], ACWT_5706 [mcp], ACWT_5777 [mcp], ACWT_7004 [mcp]) + ACWT_1364 [cheW] group (ACWT_1364 [cheW], ACWT_2081 [cheW], ACWT_5006 [cheW], ACWT_5008 [cheW], ACWT_7003 [cheW], ACWT_7804 [cheW]) -> ACWT_6996 [cheY] group (ACWT_6996 [cheY], ACWT_6999 [cheY], ACWT_7798 [cheY], ACWT_7800 [cheY]); ACWT_2128 [cheB] group (ACWT_2128 [cheB], ACWT_2816 [cheB], ACWT_2819 [cheB], ACWT_3199 [cheB], ACWT_5011 [cheB], ACWT_7002 [cheB], ACWT_7802 [cheB], ACWT_2820 [cheR]) (phosphorylation)
* ACWT_2128 [cheB] group -| ACWT_0512 [mcp] group (demethylation)
* ACWT_2820 [cheR] group (ACWT_2820 [cheR], ACWT_5007 [cheR], ACWT_7000 [cheR], ACWT_7801 [cheR]) -> ACWT_0512 [mcp] group (methylation)

## Genes
* ACWT_3320: histidine kinase [K07636; EC 2.7.13.3]
* ACWT_3920: histidine kinase [K07636; EC 2.7.13.3]
* ACWT_6736: alkaline phosphatase [K01077; EC 3.1.3.1]
* ACWT_2716: alkaline phosphatase [K01113; EC 3.1.3.1]
* ACWT_6259: alkaline phosphatase [K01113; EC 3.1.3.1]
* ACWT_7748: histidine kinase [K07768; EC 2.7.13.3]
* ACWT_7747: XRE family transcriptional regulator [K07776]
* ACWT_7840: phosphate ABC transporter substrate-binding protein [K02040]
* ACWT_7768: flagellin [K02406]
* ACWT_4171: RNA polymerase sigma 70 [K02405]
* ACWT_6386: RNA polymerase sigma 70 [K02405]
* ACWT_6531: RNA polymerase sigma 70 [K02405]
* ACWT_6535: RNA polymerase sigma 70 [K02405]
* ACWT_7793: flagellar motor protein MotA [K02556]
* ACWT_5566: response regulator [K07667]
* ACWT_7077: response regulator mprA [K07667]
* ACWT_1747: cytochrome oxidase assembly protein [K02259; EC 1.17.99.9]
* ACWT_5062: histidine kinase [K07653; EC 2.7.13.3]
* ACWT_5063: transcriptional regulator [K07669]
* ACWT_2643: trypsin [K08372; EC 3.4.21.-]
* ACWT_7409: trypsin [K08372; EC 3.4.21.-]
* ACWT_7710: peptidase S1 [K08372; EC 3.4.21.-]
* ACWT_0949: histidine kinase [K07654; EC 2.7.13.3]
* ACWT_0948: XRE family transcriptional regulator [K07670]
* ACWT_3297: Phosphate regulon transcriptional regulatory protein phoB [K07670]
* ACWT_0001: chromosomal replication initiation protein [K02313]
* ACWT_0163: D-alanyl-D-alanine carboxypeptidase [K07260; EC 3.4.17.14]
* ACWT_1435: D-alanyl-D-alanine carboxypeptidase [K07260; EC 3.4.17.14]
* ACWT_7023: malate dehydrogenase [K00027; EC 1.1.1.38]
* ACWT_7421: malate dehydrogenase [K00027; EC 1.1.1.38]
* ACWT_7763: carbon storage regulator CsrA [K03563]
* ACWT_3211: two-component system, NarL family, sensor histidine kinase DesK [K07778; EC 2.7.13.3]
* ACWT_3689: two-component system, NarL family, sensor histidine kinase DesK [K07778; EC 2.7.13.3]
* ACWT_4169: histidine kinase [K07778; EC 2.7.13.3]
* ACWT_3690: MerR family transcriptional regulator [K07693]
* ACWT_3988: transcriptional regulator [K07693]
* ACWT_4170: MerR family transcriptional regulator [K07693]
* ACWT_5531: LuxR family transcriptional regulator [K07693]
* ACWT_4026: ATPase [K07682; EC 2.7.13.3]
* ACWT_4027: transcriptional regulator [K07695]
* ACWT_0364: pilus assembly protein CpaF [K02283; EC 7.4.2.8]
* ACWT_5762: Lipid A export ATP-binding/permease protein msbA [K02283; EC 7.4.2.8]
* ACWT_0365: hypothetical protein [K12510]
* ACWT_5761: type II secretion system protein [K12510]
* ACWT_0366: secretion system protein [K12511]
* ACWT_5760: type II secretion system protein [K12511]
* ACWT_7172: PII uridylyl-transferase [K00990; EC 2.7.7.59]
* ACWT_7173: nitrogen regulatory protein P-II 1 [K04751]
* ACWT_1443: glutamine synthetase [K01915; EC 6.3.1.2]
* ACWT_1457: glutamine synthetase [K01915; EC 6.3.1.2]
* ACWT_2277: glutamine synthetase [K01915; EC 6.3.1.2]
* ACWT_7101: glutamate--ammonia ligase [K01915; EC 6.3.1.2]
* ACWT_0831: acetyl-CoA acetyltransferase [K00626; EC 2.3.1.9]
* ACWT_2374: acetyl-CoA acetyltransferase [K00626; EC 2.3.1.9]
* ACWT_5366: acetyl-CoA acetyltransferase [K00626; EC 2.3.1.9]
* ACWT_5608: enoyl-CoA hydratase [K00626; EC 2.3.1.9]
* ACWT_7288: acetyl-CoA acetyltransferase [K00626; EC 2.3.1.9]
* ACWT_6968: C4-dicarboxylate ABC transporter [K11103]
* ACWT_1007: type IV pilin PilA [K02650]
* ACWT_2820: chemotaxis protein CheR [K00575, K13924; EC 2.1.1.80, 2.1.1.80, 3.1.1.61]
* ACWT_5007: chemotaxis protein CheR [K00575; EC 2.1.1.80]
* ACWT_7000: chemotaxis protein [K00575; EC 2.1.1.80]
* ACWT_7801: chemotaxis protein CheR [K00575; EC 2.1.1.80]
* ACWT_0512: Methyl-accepting chemotaxis protein mcpB [K03406]
* ACWT_1330: Methyl-accepting chemotaxis protein mcpB [K03406]
* ACWT_1365: Biofilm dispersion protein bdlA [K03406]
* ACWT_1874: methyl-accepting chemotaxis protein [K03406]
* ACWT_2038: Methyl-accepting chemotaxis aspartate transducer [K03406]
* ACWT_2072: Methyl-accepting chemotaxis protein mcpB [K03406]
* ACWT_2319: methyl-accepting chemotaxis protein [K03406]
* ACWT_2362: methyl-accepting chemotaxis protein [K03406]
* ACWT_2370: methyl-accepting chemotaxis protein [K03406]
* ACWT_2510: methyl-accepting chemotaxis protein [K03406]
* ACWT_2762: methyl-accepting chemotaxis protein [K03406]
* ACWT_2960: methyl-accepting chemotaxis protein [K03406]
* ACWT_3519: methyl-accepting chemotaxis protein [K03406]
* ACWT_3581: methyl-accepting chemotaxis protein [K03406]
* ACWT_4047: methyl-accepting chemotaxis protein [K03406]
* ACWT_4090: methyl-accepting chemotaxis protein [K03406]
* ACWT_4360: Methyl-accepting chemotaxis protein III [K03406]
* ACWT_4711: methyl-accepting chemotaxis sensory transducer [K03406]
* ACWT_4764: Putative sensory transducer protein [K03406]
* ACWT_4818: Methyl-accepting chemotaxis protein mcpA [K03406]
* ACWT_5280: methyl-accepting chemotaxis protein [K03406]
* ACWT_5328: methyl-accepting chemotaxis protein [K03406]
* ACWT_5357: methyl-accepting chemotaxis protein [K03406]
* ACWT_5706: Methyl-accepting chemotaxis protein mcpA [K03406]
* ACWT_5777: Methyl-accepting chemotaxis protein mcpB [K03406]
* ACWT_7004: chemotaxis protein [K03406]
* ACWT_1364: Chemotaxis protein cheW [K03408]
* ACWT_2081: chemotaxis protein CheW [K03408]
* ACWT_5006: chemotaxis protein CheW [K03408]
* ACWT_5008: chemotaxis protein CheW [K03408]
* ACWT_7003: chemotaxis protein CheW [K03408]
* ACWT_7804: chemotaxis protein CheW [K03408]
* ACWT_5010: histidine kinase [K03407; EC 2.7.13.3]
* ACWT_6998: histidine kinase [K03407; EC 2.7.13.3]
* ACWT_7805: chemotaxis protein CheA [K03407; EC 2.7.13.3]
* ACWT_6996: chemotaxis protein CheY [K03413]
* ACWT_6999: chemotaxis protein CheY [K03413]
* ACWT_7798: histidine kinase [K03413]
* ACWT_7800: histidine kinase [K03413]
* ACWT_2128: chemotaxis protein CheB [K03412; EC 3.1.1.61, 3.5.1.44]
* ACWT_2816: chemotaxis protein CheB [K03412; EC 3.1.1.61, 3.5.1.44]
* ACWT_2819: two-component system, chemotaxis family, response regulator CheB [K03412; EC 3.1.1.61, 3.5.1.44]
* ACWT_3199: two-component system, chemotaxis family, response regulator CheB [K03412; EC 3.1.1.61, 3.5.1.44]
* ACWT_5011: chemotaxis protein CheY [K03412; EC 3.1.1.61, 3.5.1.44]
* ACWT_7002: chemotaxis protein CheY [K03412; EC 3.1.1.61, 3.5.1.44]
* ACWT_7802: chemotaxis protein-glutamate methylesterase [K03412; EC 3.1.1.61, 3.5.1.44]
* ACWT_3267: multi-sensor hybrid histidine kinase [K13587; EC 2.7.13.3]
* ACWT_1559: Crp/Fnr family transcription regulator [K10914]
* ACWT_7973: Crp/Fnr family transcriptional regulator [K10914]
* ACWT_2514: cytochrome BD ubiquinol oxidase subunit I [K00425; EC 7.1.1.7]
* ACWT_2513: cytochrome D ubiquinol oxidase subunit II [K00426; EC 7.1.1.7]
* ACWT_7329: low molecular weight phosphotyrosine protein phosphatase [K25307; EC 3.1.3.48]
* ACWT_8024: UDP-N-acetylglucosamine 2-epimerase [K01791; EC 5.1.3.14]
* ACWT_3031: putative pectinesterase [K01051; EC 3.1.1.11]
* ACWT_4889: pectinesterase [K01051; EC 3.1.1.11]
* ACWT_5589: pectinesterase [K01051; EC 3.1.1.11]
* ACWT_1087: glycoside hydrolase family protein [K01179; EC 3.2.1.4]
* ACWT_2023: 1,4-beta cellobiohydrolase [K01179; EC 3.2.1.4]
* ACWT_2656: glycosyl hydrolase family 5 [K01179; EC 3.2.1.4]
* ACWT_3123: endoglucanase [K01179; EC 3.2.1.4]
* ACWT_3970: endoglucanase [K01179; EC 3.2.1.4]
* ACWT_5047: endoglucanase [K01179; EC 3.2.1.4]
* ACWT_5447: endoglucanase [K01179; EC 3.2.1.4]
* ACWT_5998: glycosyl hydrolase [K01179; EC 3.2.1.4]
* ACWT_6045: glycoside hydrolase [K01179; EC 3.2.1.4]
* ACWT_6205: cellulose-binding protein II [K01179; EC 3.2.1.4]
* ACWT_5215: cellulose 1,4-beta-cellobiosidase [K19668; EC 3.2.1.91]

This pathway is Two-component system - Actinoplanes sp. SE50.
KEGG pathway acts02020
Class: Environmental Information Processing > Signal transduction
